Adenosylcobalamin biosynthesis in Marinitenerispora sediminis

Class: Cofactor biosynthesis. Proteins placed by automatic annotation (unreviewed entries).

Sub-pathway: cob(II)yrinate a,c-diamide from precorrin-2 (aerobic route)
Step 9 of 10: hydrogenobyrinic acid a,c-diamide synthase (glutamine-hydrolyzing) (EC 6.3.5.9). Genes: cobB (DEF24_12830, A0A368T584)
  hydrogenobyrinate + 2 L-glutamine + 2 ATP + 2 H2O = hydrogenobyrinate a,c-diamide + 2 L-glutamate + 2 ADP + 2 phosphate + 2 H(+) [RHEA:12544]

Sub-pathway: cob(II)yrinate a,c-diamide from sirohydrochlorin (anaerobic route)
Step 6 of 10: cobalt-precorrin-5B (C(1))-methyltransferase (EC 2.1.1.195). Genes: cbiD (DEF24_22770, A0A368SZU8)
  Co-precorrin-5B + S-adenosyl-L-methionine = Co-precorrin-6A + S-adenosyl-L-homocysteine [RHEA:26285]

Sub-pathway: adenosylcobalamin from cob(II)yrinate a,c-diamide
Step 2 of 7: corrinoid adenosyltransferase (EC 2.5.1.17). Genes: DEF24_14665 (A0A368T410)
  2 cob(II)yrinate a,c diamide + reduced [electron-transfer flavoprotein] + 2 ATP = 2 adenosylcob(III)yrinate a,c-diamide + 2 triphosphate + oxidized [electron-transfer flavoprotein] + 3 H(+) [RHEA:11528]
  2 cob(II)alamin + reduced [electron-transfer flavoprotein] + 2 ATP = 2 adenosylcob(III)alamin + 2 triphosphate + oxidized [electron-transfer flavoprotein] + 3 H(+) [RHEA:28671]
Step 5 of 7: adenosylcobinamide-phosphate guanylyltransferase (EC 2.7.7.62); adenosylcobinamide kinase (EC 2.7.1.156). Genes: DEF24_22490 (A0A368SZZ6)
  adenosylcob(III)inamide phosphate + GTP + H(+) = adenosylcob(III)inamide-GDP + diphosphate [RHEA:22712]
  adenosylcob(III)inamide + GTP = adenosylcob(III)inamide phosphate + GDP + H(+) [RHEA:15765]
  adenosylcob(III)inamide + ATP = adenosylcob(III)inamide phosphate + ADP + H(+) [RHEA:15769]
Step 7 of 7: adenosylcobinamide-GDP ribazoletransferase (EC 2.7.8.26). Genes: cobS (DEF24_22485, A0A368T3J9)
  alpha-ribazole 5'-phosphate + adenosylcob(III)inamide-GDP = adenosylcob(III)alamin 5'-phosphate + GMP + H(+) [RHEA:23560]
  alpha-ribazole + adenosylcob(III)inamide-GDP = adenosylcob(III)alamin + GMP + H(+) [RHEA:16049]

Not placed at a step:
Other members. Genes: cobQ (DEF24_25910, A0A368SY68), DEF24_25905 (A0A368SY72), DEF24_22745 (A0A368SZR2), cobJ (DEF24_16645, A0A368T309), cobM (DEF24_12850, A0A368T4Z7), cobI (DEF24_12845, A0A368T5A1), DEF24_16665 (A0A368T6P4), cbiM (DEF24_07195, A0A368T842), cbiN (DEF24_07200, A0A368T8H1)
